Organism: Oropetium thomaeum
Source: OthomaeumCyc enzyme list, placed on PMN pathways by enzyme name (computationally predicted pathway/genome database)

Steps:
1. an acyl-CoA + sn-glycerol 3-phosphate => a 2-lysophosphatidate + coenzyme A (EC 2.3.1.15)
   enzyme: acyl-CoA:sn-glycerol-3-phosphate 1-O-acyltransferase, encoded by Oropetium_20150105_13527, Oropetium_20150105_22914, Oropetium_20150105_08550, Oropetium_20150105_12829, Oropetium_20150105_20019, Oropetium_20150105_20163, Oropetium_20150105_07483, Oropetium_20150105_20939, Oropetium_20150105_21855, Oropetium_20150105_09753, Oropetium_20150105_24803, Oropetium_20150105_04896, Oropetium_20150105_05458, Oropetium_20150105_28243, Oropetium_20150105_11857, Oropetium_20150105_14141, Oropetium_20150105_23309, Oropetium_20150105_27187, Oropetium_20150105_27189
2. an acyl-CoA + a 2-lysophosphatidate => a phosphatidate + coenzyme A (EC 2.3.1.51)
   enzyme: acyl-CoA:1-acyl-sn-glycerol-3-phosphate 2-O-acyltransferase, encoded by Oropetium_20150105_01747, Oropetium_20150105_09359, Oropetium_20150105_18032, Oropetium_20150105_03464, Oropetium_20150105_06654, Oropetium_20150105_25395, Oropetium_20150105_17924, Oropetium_20150105_27261, Oropetium_20150105_12724
3. H2O + a phosphatidate => phosphate + a 1,2-diacyl-sn-glycerol (EC 3.1.3.4)
   enzyme: phosphatidate phosphatase, encoded by Oropetium_20150105_00983, Oropetium_20150105_06165, Oropetium_20150105_07921, Oropetium_20150105_07074, Oropetium_20150105_02459, Oropetium_20150105_03986, Oropetium_20150105_25344, Oropetium_20150105_19315, Oropetium_20150105_04868, Oropetium_20150105_11519, Oropetium_20150105_11678, Oropetium_20150105_21226
   follows step 4
4. CTP + a 1,2-diacyl-sn-glycerol => CDP + a phosphatidate + H+ (EC 2.7.1.174)
   no enzyme is linked to this step in the database
5. 2 1,2-diacyl-sn-glycerol <=> a triacyl-sn-glycerol + a 2-acylglycerol (EC 2.3.1)
   no enzyme is linked to this step in the database
   follows step 3
6. a phosphatidylcholine + a 1,2-diacyl-sn-glycerol => a triacyl-sn-glycerol + a 2-lysophosphatidylcholine (EC 2.3.1.158)
   enzyme: Phospholipid:diacylglycerol acyltransferase, encoded by Oropetium_20150105_05749
   follows step 3
7. a 1,2-diacyl-sn-glycerol + an acyl-CoA => a triacyl-sn-glycerol + coenzyme A (EC 2.3.1.20)
   enzyme: acyl-CoA:diacylglycerol acyltransferase, encoded by Oropetium_20150105_03183, Oropetium_20150105_23487, Oropetium_20150105_24226, Oropetium_20150105_15462, Oropetium_20150105_19250, Oropetium_20150105_06220, Oropetium_20150105_12649, Oropetium_20150105_17615, Oropetium_20150105_03182
   follows step 3

Genes (50): Oropetium_20150105_13527, Oropetium_20150105_22914, Oropetium_20150105_08550, Oropetium_20150105_12829, Oropetium_20150105_20019, Oropetium_20150105_20163, Oropetium_20150105_07483, Oropetium_20150105_20939, Oropetium_20150105_21855, Oropetium_20150105_09753, Oropetium_20150105_24803, Oropetium_20150105_04896, Oropetium_20150105_05458, Oropetium_20150105_28243, Oropetium_20150105_11857, Oropetium_20150105_14141, Oropetium_20150105_23309, Oropetium_20150105_27187, Oropetium_20150105_27189, Oropetium_20150105_01747, Oropetium_20150105_09359, Oropetium_20150105_18032, Oropetium_20150105_03464, Oropetium_20150105_06654, Oropetium_20150105_25395, Oropetium_20150105_17924, Oropetium_20150105_27261, Oropetium_20150105_12724, Oropetium_20150105_00983, Oropetium_20150105_06165, Oropetium_20150105_07921, Oropetium_20150105_07074, Oropetium_20150105_02459, Oropetium_20150105_03986, Oropetium_20150105_25344, Oropetium_20150105_19315, Oropetium_20150105_04868, Oropetium_20150105_11519, Oropetium_20150105_11678, Oropetium_20150105_21226, Oropetium_20150105_05749, Oropetium_20150105_03183, Oropetium_20150105_23487, Oropetium_20150105_24226, Oropetium_20150105_15462, Oropetium_20150105_19250, Oropetium_20150105_06220, Oropetium_20150105_12649, Oropetium_20150105_17615, Oropetium_20150105_03182

The pathway described above is: diacylglycerol and triacylglycerol biosynthesis

Identifier: TRIGLSYN-PWY
Synonyms: triglyceride biosynthesis; Kennedy pathway; TAG biosynthesis
Pathway class: Fatty Acid and Lipid Biosynthesis
Linked pathways: a triacyl-sn-glycerol -> triacylglycerol degradation
Evidence in the reference record: experimental
References: PMID 22910056, 16135509, 2542283, 19150427

Summary (from the reference record of this pathway):
Triacylglycerol (TAG) is the major lipid reserve in plants and animals. The assembly of TAG occurs in the endoplasmic reticulum (ER). Four consecutive reactions are catalyzed by ER membrane bound enzymes. The two intermediates, phosphatidate and 1,2-diacylglycerol, are also substrates for the synthesis of membrane lipids glycosylglycerides and phosphoglycerides. Thus, the last step in the pathway, catalyzed by diacylglycerol acyltransferase, is the only dedicated step in triacylglycerol synthesis. The traditional Kennedy pathway does not include the reaction (EC 2.3.1.158, phospholipid:diacylglycerol acyltransferase, PDAT) where phospholipid is utilized as the acyl donor in TAG formation. The role of the PDAT route in TAG biosynthesis was clearly shown in yeast[PMID 10829075]. PDAT activity in plants was demonstrated in a few oil seed plants including caster bean[PMID 10829075]. The caster bean seeds have a high content of ricinoleat in the seed oil. Ricinoleat and other unusual fatty acids are modified from acyl groups linked to phospholipids, and transferred to TAG afterwards. PDAT was proposed playing an important role in the last step. However, the contribution of PDAT to TAG biosynthesis in other plants is not clear. Overexpressing or knockout of the Arabidopsis PDAT had no effect on TAG biosynthesis[PMID 15247387, 15907694]. The constitution of different species of saturated and unsaturated fatty acids at the sn-1, sn-2, and sn-3 positions of the glycerol backbone varies among different plants, and is determined by substrate specificities of the three acyltransferases involved in this pathway. The composition of distinct fatty acids in TAG determines the quality and property of lipids of different plants, and also contributes to cold temperature sensitivity of different plants.
